AMP biosynthesis via de novo pathway in Aeromonas molluscorum 848

Class: Purine metabolism. Proteins placed by automatic annotation (unreviewed entries).

Sub-pathway: AMP from IMP
Step 1 of 2: adenylosuccinate synthase (EC 6.3.4.4). Genes: purA (G113_09060, R1F6K2)
  IMP + L-aspartate + GTP = N(6)-(1,2-dicarboxyethyl)-AMP + GDP + phosphate + 2 H(+) [RHEA:15753]
Step 2 of 2: adenylosuccinate lyase (EC 4.3.2.2). Genes: G113_14210 (R1F3J2)
  N(6)-(1,2-dicarboxyethyl)-AMP = fumarate + AMP [RHEA:16853]
  (2S)-2-[5-amino-1-(5-phospho-beta-D-ribosyl)imidazole-4-carboxamido]succinate = 5-amino-1-(5-phospho-beta-D-ribosyl)imidazole-4-carboxamide + fumarate [RHEA:23920]
